One subsystem of AGORA2 Lactobacillus hilgardii ATCC 8290, a genome-scale metabolic model of Lactobacillus hilgardii ATCC 8290, version 2.01: 3 reactions and 1 gene.
Reactions are grouped by the subsystem they have in other AGORA2 strains.

1. Myo-Inositol 1-Phosphatase, EC 3.1.3.25
   Water + 1D-myo-inositol 1-phosphate(2-) → myo-inositol + hydrogenphosphate  (cytoplasm)
   Genes: 525327.3.peg.2301

2. Myo-Inositol 3-Phosphatase, EC 3.1.3.25
   Water + 1D-myo-inositol 3-phosphate(2-) → myo-inositol + hydrogenphosphate  (cytoplasm)
   Genes: 525327.3.peg.2301

3. Myo-Inositol 4-Phosphatase, EC 3.1.3.25
   Water + 1D-myo-inositol 4-phosphate(2-) → myo-inositol + hydrogenphosphate  (cytoplasm)
   Genes: 525327.3.peg.2301

Subsystem: Inositol phosphate metabolism